MapMan bin: Cytoskeleton organisation > microfilament network > myosin microfilament-based motor protein activities > class XI myosin
Species: Avicennia marina
Database: MapMan bin assignment (PLAZA 5.0)
Identifier: 20.2.4.1
Parent bin: Cytoskeleton organisation > microfilament network > myosin microfilament-based motor protein activities

Genes assigned to this bin (9):
- MSTRG.12509
- MSTRG.18368
- MSTRG.11634
- MSTRG.9012
- MSTRG.21935
- MSTRG.10529
- MSTRG.26452
- MSTRG.21451
- MSTRG.17531
